Organism: Cenchrus purpureus
Source: MapMan bin assignment (PLAZA 5.0)

Subgroup 1 (8):
GWHGAORA012377, GWHGAORA025851, GWHGAORA033602, GWHGAORA033648, GWHGAORA037329, GWHGAORA041272, GWHGAORA041579, GWHGAORA061169

Subgroup 2 (8):
GWHGAORA063532 GWHGAORA024686 GWHGAORA060047 GWHGAORA020888 GWHGAORA021988 GWHGAORA021965 GWHGAORA060081 GWHGAORA062518

MapMan bin: Protein homeostasis > ubiquitin-proteasome system > ubiquitin-fold protein deconjugation > ubiquitin deconjugation > UCH deubiquitinase activities
Identifier: 19.2.3.1.3
Parent bin: Protein homeostasis > ubiquitin-proteasome system > ubiquitin-fold protein deconjugation > ubiquitin deconjugation
Child terms with annotated genes: Protein homeostasis > ubiquitin-proteasome system > ubiquitin-fold protein deconjugation > ubiquitin deconjugation > UCH deubiquitinase activities > deubiquitinase (UCH1/2) (8); Protein homeostasis > ubiquitin-proteasome system > ubiquitin-fold protein deconjugation > ubiquitin deconjugation > UCH deubiquitinase activities > deubiquitinase (UCH3) (8)
